Organism: Mycolicibacterium chubuense. Proteins placed by automatic annotation (unreviewed entries).

Other members. Genes: lgrD_3 (MCHUDSM44219_03537, A0A0J6VUE4), lgrD_5 (MCHUDSM44219_03539, A0A0J6VYY3), dhbF_2 (MCHUDSM44219_03303, A0A0J6W7N3), mbtK (MCHUDSM44219_00308, A0A0J6WMS9), lgrD_4 (MCHUDSM44219_03538, A0A0J6YPS2), lgrD_2 (MCHUDSM44219_03302, A0A0J6YZ26), mbtB_3 (MCHUDSM44219_03307, A0A0J6YZ32)

Pathway: mycobactin biosynthesis (siderophore biosynthesis) in Mycolicibacterium chubuense.
